L-tryptophan biosynthesis in Hazenella coriacea

Class: Amino-acid biosynthesis. Proteins placed by automatic annotation (unreviewed entries).

Sub-pathway: L-tryptophan from chorismate
Step 1 of 5: anthranilate synthase (EC 4.1.3.27). Genes: trpE (EDD58_10735, A0A4R3L1T5)
  chorismate + L-glutamine = anthranilate + pyruvate + L-glutamate + H(+) [RHEA:21732]
Step 2 of 5: anthranilate phosphoribosyltransferase (EC 2.4.2.18). Genes: trpD (EDD58_10734, A0A4R3L3A4)
  N-(5-phospho-beta-D-ribosyl)anthranilate + diphosphate = 5-phospho-alpha-D-ribose 1-diphosphate + anthranilate [RHEA:11768]
Step 3 of 5: phosphoribosylanthranilate isomerase (EC 5.3.1.24). Genes: trpF (EDD58_10732, A0A4R3L7B9)
  N-(5-phospho-beta-D-ribosyl)anthranilate = 1-(2-carboxyphenylamino)-1-deoxy-D-ribulose 5-phosphate [RHEA:21540]
Step 4 of 5: indole-3-glycerol-phosphate synthase (EC 4.1.1.48). Genes: trpC (EDD58_10733, A0A4V2UUW7)
  1-(2-carboxyphenylamino)-1-deoxy-D-ribulose 5-phosphate + H(+) = (1S,2R)-1-C-(indol-3-yl)glycerol 3-phosphate + CO2 + H2O [RHEA:23476]
Step 5 of 5: tryptophan synthase (EC 4.2.1.20). Genes: trpB (EDD58_10731, A0A4R3L3A6), trpA (EDD58_10730, A0A4R3L5G0)
  (1S,2R)-1-C-(indol-3-yl)glycerol 3-phosphate + L-serine = D-glyceraldehyde 3-phosphate + L-tryptophan + H2O [RHEA:10532]
